One subsystem of Gut microbiome atlas model msp_0402, a genome-scale metabolic model of unclassified Lachnoclostridium (metagenomic species pangenome msp_0402): 5 reactions.
The model file names no subsystems; reactions are grouped by the subsystem or pathway that their identifiers have in BiGG, VMH, KEGG or MetaCyc, so a group may be only a fragment of its pathway.

1. 3'-Phospho-5'-adenylyl sulfate 3'(2')-phosphohydrolase, EC 3.1.3.7
   H2O + 3-phosphoadenylylsulfate -> Phosphate + H+ + APS  (cytosol)

2. AMP,sulfite:(FAD) oxidoreductase, EC 1.8.99.2
   APS + FADH2 -> FAD + AMP + Sulfite  (cytosol)

3. Sulfite:oxygen oxidoreductase, EC 1.8.3.1
   H2O + O2 + Sulfite -> H2O2 + Sulfate + H+  (cytosol)

4. hydrogen-sulfide:NADP+ oxidoreductase, EC 1.8.1.2, 1.8.2.2
   3 NADPH + 4 H+ + Sulfite -> 3 H2O + 3 NADP + H2S  (cytosol)

5. Sulfur:oxygen oxidoreductase, EC 1.13.11.18
   H2O + O2 + S -> H+ + Sulfite  (cytosol)

Subsystem: Sulfur metabolism